# Cysteine and methionine metabolism - Stieleria magnilauensis
KEGG pathway smae00270
Organism: Stieleria magnilauensis (Prokaryotes > Bacteria > Planctomycetota > Stieleria)
Genes are placed on KEGG's reference pathway by orthology. The organism may not use every step.
Only part of this genome's gene assignments is listed here.
Class: Metabolism > Amino acid metabolism

Cysteine and methionine are sulfur-containing amino acids. Cysteine is synthesized from serine through different pathways in different organism groups. In bacteria and plants, cysteine is converted from serine (via acetylserine) by transfer of hydrogen sulfide. In animals, methionine-derived homocysteine is used as sulfur source and its condensation product with serine (cystathionine) is converted to cysteine. Cysteine is metabolized to pyruvate in multiple routes. Methionine is an essential amino acid, which animals cannot synthesize. In bacteria and plants, methionine is synthesized from aspartate. S-Adenosylmethionine (SAM), synthesized from methionine and ATP, is a methyl group donor in many important transfer reactions including DNA methylation for regulation of gene expression. SAM may also be used to regenerate methionine in the methionine salvage pathway.

Cysteine biosynthesis, serine => cysteine (module M00021, complete in this genome)
1. L-Serine <=> O-Acetyl-L-serine. L-Serine + Acetyl-CoA <=> O-Acetyl-L-serine + CoA (R00586, EC 2.3.1.30). Catalysed by serine O-acetyltransferase: cysE (TBK1r_33560).
2. O-Acetyl-L-serine + Hydrogen sulfide => L-Cysteine. O-Acetyl-L-serine + Hydrogen sulfide <=> L-Cysteine + Acetate (R00897, EC 2.5.1.47). Catalysed by cysteine synthase: cysK1 (TBK1r_04410).

Methionine biosynthesis, aspartate => homoserine => methionine (module M00017, partly present)
1. L-Aspartate => 4-Phospho-L-aspartate. ATP + L-Aspartate <=> ADP + 4-Phospho-L-aspartate (R00480, EC 2.7.2.4). Catalysed by aspartate kinase: lysC (TBK1r_63180).
2. 4-Phospho-L-aspartate => L-Aspartate 4-semialdehyde. L-Aspartate 4-semialdehyde + Orthophosphate + NADP+ <=> 4-Phospho-L-aspartate + NADPH + H+ (R02291, EC 1.2.1.11). Catalysed by aspartate-semialdehyde dehydrogenase: asd (TBK1r_69490).
3. L-Aspartate 4-semialdehyde <=> L-Homoserine. L-Homoserine + NAD+ <=> L-Aspartate 4-semialdehyde + NADH + H+ (R01773, EC 1.1.1.3). Catalysed by homoserine dehydrogenase: hom (TBK1r_12390). Alternatively: L-Homoserine + NADP+ <=> L-Aspartate 4-semialdehyde + NADPH + H+ (R01775, EC 1.1.1.3). Catalysed by homoserine dehydrogenase: hom.
4. L-Homoserine <=> O-Succinyl-L-homoserine. Succinyl-CoA + L-Homoserine <=> CoA + O-Succinyl-L-homoserine (R01777, EC 2.3.1.46). Catalysed by homoserine O-acetyltransferase/O-succinyltransferase: metX (TBK1r_32950).
5. O-Succinyl-L-homoserine => L-Cystathionine. O-Succinyl-L-homoserine + L-Cysteine <=> L-Cystathionine + Succinate (R03260, EC 2.5.1.48). Catalysed by cystathionine gamma-synthase: metC_2 (TBK1r_75610).
6. From the product of step 3: L-Homoserine => O-Phospho-L-homoserine. Reaction R01771.
7. O-Phospho-L-homoserine => L-Cystathionine. Reaction R13363.
8. L-Cystathionine => L-Homocysteine. Reaction R01286.
9. L-Homocysteine => L-Methionine. 5-Methyltetrahydrofolate + L-Homocysteine <=> Tetrahydrofolate + L-Methionine (R00946, EC 2.1.1.13). Catalysed by 5-methyltetrahydrofolate--homocysteine methyltransferase: metH_1 (TBK1r_34300), metH_2 (TBK1r_70730).

Further reactions
* L-Methionine => S-Adenosyl-L-methionine. Orthophosphate + Diphosphate + S-Adenosyl-L-methionine <=> ATP + L-Methionine + H2O (R00177, EC 2.5.1.6). Catalysed by S-adenosylmethionine synthetase: metK (TBK1r_77680).
* S-Adenosyl-L-methionine => S-Adenosylmethioninamine. S-Adenosyl-L-methionine + H+ <=> S-Adenosylmethioninamine + CO2 (R00178, EC 4.1.1.50). Catalysed by S-adenosylmethionine decarboxylase: speH (TBK1r_20110).
* S-Adenosylmethioninamine => 5'-Methylthioadenosine. S-Adenosylmethioninamine + Putrescine <=> 5'-Methylthioadenosine + Spermidine (R01920, EC 2.5.1.16). Catalysed by spermidine synthase: speE_1 (TBK1r_20070).
* S-Methyl-5-thio-D-ribose 1-phosphate <=> S-Methyl-5-thio-D-ribulose 1-phosphate (R04420, EC 5.3.1.23). Catalysed by methylthioribose-1-phosphate isomerase: mtnA (TBK1r_07560).
* 4-Methylthio-2-oxobutanoic acid => L-Methionine. 4-Methylthio-2-oxobutanoic acid + L-Glutamate <=> L-Methionine + 2-Oxoglutarate (R07396, EC 2.6.1.57). Catalysed by aromatic-amino-acid transaminase: aspC_3 (TBK1r_76310).
* Methanethiol => L-Methionine. O-Acetyl-L-homoserine + Methanethiol <=> L-Methionine + Acetate (R00651, EC 2.5.1.49). Catalysed by O-acetylhomoserine (thiol)-lyase: mdeA (TBK1r_32940).
* L-Homoserine => O-Acetyl-L-homoserine. Acetyl-CoA + L-Homoserine <=> CoA + O-Acetyl-L-homoserine (R01776, EC 2.3.1.31). Catalysed by homoserine O-acetyltransferase/O-succinyltransferase: metX.
* O-Acetyl-L-homoserine => L-Homocysteine. O-Acetyl-L-homoserine + Hydrogen sulfide <=> L-Homocysteine + Acetate (R01287, EC 2.5.1.49). Catalysed by O-acetylhomoserine (thiol)-lyase: mdeA.
* O-Acetyl-L-homoserine => L-Homocysteine. O-Acetyl-L-homoserine + Thiosulfate + Thioredoxin + H+ <=> L-Homocysteine + Sulfite + Thioredoxin disulfide + Acetate (R02026). Catalysed by cystathionine gamma-synthase: metC_2; O-acetylhomoserine (thiol)-lyase: mdeA.
* O-Acetyl-L-homoserine => L-Cystathionine. O-Acetyl-L-homoserine + L-Cysteine <=> L-Cystathionine + Acetate (R03217, EC 2.5.1.48). Catalysed by cystathionine gamma-synthase: metC_2.
* O-Succinyl-L-homoserine => 2-Oxobutanoate. O-Succinyl-L-homoserine + H2O <=> 2-Oxobutanoate + Succinate + Ammonia (R00999, EC 2.5.1.48). Catalysed by cystathionine gamma-synthase: metC_2.
* 2-Oxobutanoate <=> (S)-2-Aminobutanoate. (S)-2-Aminobutanoate + 2-Oxoglutarate <=> 2-Oxobutanoate + L-Glutamate (R10991, EC 2.6.1.42). Catalysed by branched-chain amino acid aminotransferase: ilvE_1 (TBK1r_14460), ilvE_2 (TBK1r_14850).
* O-Succinyl-L-homoserine => L-Homocysteine. O-Succinyl-L-homoserine + Hydrogen sulfide <=> L-Homocysteine + Succinate (R01288, EC 2.5.1.48). Catalysed by cystathionine gamma-synthase: metC_2.
* Mercaptopyruvate => 3-Mercaptolactate. 3-Mercaptolactate + NAD+ <=> Mercaptopyruvate + NADH + H+ (R03104, EC 1.1.1.27). Catalysed by L-lactate dehydrogenase: ldh (TBK1r_30900).
* L-Serine => Dehydroalanine. L-Serine <=> Dehydroalanine + H2O (R00590, EC 4.3.1.17). Catalysed by L-serine dehydratase: sdaA (TBK1r_03600).
* O-Phospho-L-serine <=> 3-Phosphonooxypyruvate. O-Phospho-L-serine + 2-Oxoglutarate <=> 3-Phosphonooxypyruvate + L-Glutamate (R04173, EC 2.6.1.52). Catalysed by phosphoserine aminotransferase: serC (TBK1r_69550).
* 3-Phosphonooxypyruvate <=> 3-Phospho-D-glycerate. 3-Phospho-D-glycerate + NAD+ <=> 3-Phosphonooxypyruvate + NADH + H+ (R01513, EC 1.1.1.95). Catalysed by D-3-phosphoglycerate dehydrogenase / 2-oxoglutarate reductase: serA (TBK1r_69560).
* O-Phospho-L-serine => L-Cysteine. O-Phospho-L-serine + Hydrogen sulfide <=> L-Cysteine + Orthophosphate (R07274, EC 2.5.1.47). Catalysed by cysteine synthase: cysK1.
* (2R)-3-Sulfolactate <=> 3-Sulfopyruvate. (2R)-3-Sulfolactate + NAD+ <=> 3-Sulfopyruvate + NADH + H+ (R07136, EC 1.1.1.37). Catalysed by malate dehydrogenase: mdh (TBK1r_65400).

Modules complete in this genome
* Cysteine biosynthesis, serine => cysteine (M00021)
